L-phenylalanine biosynthesis in Filimonas effusa

Class: Amino-acid biosynthesis. Proteins placed by automatic annotation (unreviewed entries).

Sub-pathway: phenylpyruvate from prephenate
Step 1 of 1: prephenate dehydratase (EC 4.2.1.51). Genes: ESB13_23285 (A0A4Q1D058)
  prephenate + H(+) = 3-phenylpyruvate + CO2 + H2O [RHEA:21648]
